Pathway: Two-component system - Streptococcus australis
KEGG pathway saup02020
Organism: Streptococcus australis (Prokaryotes > Bacteria > Bacilli > Streptococcus)
The steps and any description are KEGG's general ones. This genome's genes are matched to them by orthology.
Class: Environmental Information Processing > Signal transduction

Interactions and regulation (reference wiring, genes placed by orthology)
Bacitracin/Ramoplanin A2/Vancomycin is linked to vraS_1 (relation type not given).
vraS_1 activates vraR_1 by phosphorylation.
vraR_1 induces expression of vraS_1 and vraR_1.
desK activates vraR_2 by phosphorylation.
vicK activates vicR by phosphorylation.
Bacitracin is linked to the complex of NCTC3168_00140 [braE]/NCTC3168_00143 [braE] + lolD_1/lolD_2 (relation type not given).
ciaH inhibits ciaR.
ciaR induces expression of ciaR and ciaH.
creC activates srrA by phosphorylation.
srrA induces expression of creC, srrA, ybhF, NCTC3168_01698 [nisE] and NCTC3168_01699 [nisG].
citS activates agrA by phosphorylation.
agrA induces expression of comA, comB, citS, agrA and comX.
ypdA/yehU activates NCTC3168_00571 [yesN]/NCTC3168_00203 [yesN] by phosphorylation.
NCTC3168_00140 [braE]/NCTC3168_00143 [braE] activates graS.
graS activates graR by phosphorylation.
graR induces expression of lolD_1/lolD_2 and NCTC3168_00140 [braE]/NCTC3168_00143 [braE].

Genes
pstS (NCTC3168_01946): phosphate ABC transporter binding protein [K02040]
htrA (NCTC3168_00774): serine protease HtrA [K04771; EC 3.4.21.107]
vicK (NCTC3168_01331): sensor histidine kinase VicK [K07652; EC 2.7.13.3]
vicR (NCTC3168_01330): DNA-binding response regulator [K07668]
dnaA (NCTC3168_00772): chromosomal replication initiator protein DnaA [K02313]
NCTC3168_00140: ABC transporter permease [K19084]
NCTC3168_00143: antimicrobial peptide ABC transporter permease [K19084]
lolD_1 (NCTC3168_00141): ABC transporter ATP-binding protein [K19083]
lolD_2 (NCTC3168_00144): ABC transporter ATP-binding protein [K19083]
graS (NCTC3168_00146): sensor histidine kinase [K19081; EC 2.7.13.3]
graR (NCTC3168_00147): DNA-binding response regulator [K19082]
dltA (NCTC3168_00817): D-alanine:Dcp ligase Dcl [K03367; EC 6.1.1.13]
dltB (NCTC3168_00818): D-alanine transfer protein DltB [K03739]
dltC (NCTC3168_00819): D-alanine--D-alanyl carrier protein ligase subunit 2 [K14188; EC 6.1.1.13]
dltD (NCTC3168_00820): D-alanyl-lipoteichoic acid biosynthesis protein DltD [K03740]
ciaH (NCTC3168_01936): sensor histidine kinase CiaH [K14982; EC 2.7.13.3]
ciaR (NCTC3168_01937): DNA-binding response regulator [K14983]
NCTC3168_01073: D-alanyl-D-alanine carboxypeptidase [K07260; EC 3.4.17.14]
NCTC3168_01822: D-alanyl-D-alanine carboxypeptidase [K07260; EC 3.4.17.14]
creC (NCTC3168_01701): histidine kinase [K20487; EC 2.7.13.3]
srrA (NCTC3168_01700): response regulator SpaR [K20488]
ybhF (NCTC3168_01697): ABC transporter ATP-binding protein MutF [K20490]
NCTC3168_01698: protein MutE [K20491]
NCTC3168_01699: MutG [K20492]
comA (NCTC3168_00808): ATP-binding transport protein ComA [K12292; EC 3.4.22.-]
comB (NCTC3168_00809): transport protein ComB [K12293]
citS (NCTC3168_00778): histidine kinase [K12294; EC 2.7.13.3]
agrA (NCTC3168_00779): response regulator [K12295]
comX (NCTC3168_00757): competence-specific sigma factor ComX [K12296]
NCTC3168_00762: beta-lactamase [K01467; EC 3.5.2.6]
desK (NCTC3168_00364): sensor histidine kinase [K07778; EC 2.7.13.3]
vraR_2 (NCTC3168_00363): DNA-binding response regulator [K07693]
vraS_1 (NCTC3168_00253): putative histidine kinase [K11617; EC 2.7.13.3]
vraR_1 (NCTC3168_00252): DNA-binding response regulator [K11618]
glnA (NCTC3168_00983): glutamate-ammonia ligase [K01915; EC 6.3.1.2]
ypdA (NCTC3168_00572): sensor histidine kinase [K07718; EC 2.7.13.3]
yehU (NCTC3168_00202): sensor histidine kinase YesM [K07718; EC 2.7.13.3]
NCTC3168_00571: DNA-binding response regulator [K07720]
NCTC3168_00203: Two-component response transcriptional regulator [K07720]
ptpA (NCTC3168_00700): protein-tyrosine-phosphatase [K25307; EC 3.1.3.48]
mnaA (NCTC3168_00564): UDP-N-acetylglucosamine 2-epimerase [K01791; EC 5.1.3.14]
wecB (NCTC3168_00864): UDP-N-acetylglucosamine 2-epimerase [K01791; EC 5.1.3.14]
